Vesicle trafficking > post-Golgi trafficking > vesicle tethering > RAB-GTPase membrane association > RAB-GTPase geranylgeranyltransferase (RGT) complex > accessory subunit
Solanum tuberosum, MapMan bin assignment (PLAZA 5.0)

Identifier: 22.3.4.4.1.3
Parent bin: Vesicle trafficking > post-Golgi trafficking > vesicle tethering > RAB-GTPase membrane association > RAB-GTPase geranylgeranyltransferase (RGT) complex

Genes assigned to this bin (1):
- LOC102593627 (rab proteins geranylgeranyltransferase component A 1)
